One subsystem of EMBL GEMs Kerstersia gyiorum CG1, a genome-scale metabolic model of Kerstersia gyiorum CG1: 13 reactions and 9 genes.
The model file names no subsystems; reactions are grouped by the subsystem or pathway that their identifiers have in BiGG, VMH, KEGG or MetaCyc, so a group may be only a fragment of its pathway.

1. 4-Coumarate:Coa Ligase (AMP-Forming), EC 6.2.1.12
   ATP + CoA + Trans 4 Hydroxycinnamate -> AMP + Diphosphate + P coumaroyl CoA C30H38N7O18P3S1  (cytosol)
   Genes: WP_068369297.1

2. Enoyl CoA hydratasealdolase
   H2O + P coumaroyl CoA C30H38N7O18P3S1 -> Acetyl-CoA + 4-Hydroxybenzaldehyde  (cytosol)

3. 4 hydroxybenzoate NADPHoxygen oxidoreductase  3 hydroxylating, EC 1.14.13.33
   4-Hydroxybenzoate + H+ + NADPH + O2 -> H2O + NADP+ + 3,4-Dihydroxybenzoate  (cytosol)
   Genes: WP_068366182.1

4. Benzoate 1,2-dioxygenase, EC 1.14.12.10
   H+ + NADH + O2 + Benzoate -> NAD+ + Cis-1,2-Dihydroxycyclohexa-3,5-diene-1-carboxylate  (cytosol)
   Genes: WP_068369856.1 and ACEW7X_RS04995 and WP_083969551.1

5. 1,2-dihydrodihydroxybenzoate dehydrogenase, EC 1.3.1.25
   NAD+ + Cis-1,2-Dihydroxycyclohexa-3,5-diene-1-carboxylate -> CO2 + NADH + Catechol  (cytosol)

6. Feruloyl coenzyme A synthetase  AMP forming, EC 6.2.1.12
   ATP + CoA + 3,4-Dihydroxy-trans-cinnamate -> AMP + Diphosphate + Caffeoyl-CoA  (cytosol)
   Genes: WP_068369297.1

7. Enoyl CoA hydratasealdolase
   H2O + Caffeoyl-CoA -> Acetyl-CoA + 3,4-dihydroxybenzaldehyde  (cytosol)

8. VNDH 3
   H2O + NAD+ + 3,4-dihydroxybenzaldehyde -> 2 H+ + NADH + 3,4-Dihydroxybenzoate  (cytosol)
   Genes: ACEW7X_RS13480

9. Dehydroshikimate dehydratase, EC 4.2.1.118
   3-Dehydroshikimate -> H2O + 3,4-Dihydroxybenzoate  (cytosol)
   Genes: ACEW7X_RS16875

10. Feruloyl coenzyme A synthetase  AMP forming, EC 6.2.1.34
   ATP + CoA + Ferulate -> AMP + Diphosphate + Feruloyl-CoA  (cytosol)
   Genes: WP_068369297.1

11. Enoyl coa hydratasealdolase, EC 4.1.2.41
   H2O + Feruloyl-CoA -> Acetyl-CoA + Vanillin  (cytosol)

12. VanillinNAD oxidoreductase, EC 1.2.1.67
   H2O + NAD+ + Vanillin -> 2 H+ + NADH + Vanillate  (cytosol)
   Genes: ACEW7X_RS13480

13. Vanillateoxygen oxidoreductase  demethylating, EC 1.14.13.82
   H+ + NADH + O2 + Vanillate -> Formaldehyde + H2O + NAD+ + 3,4-Dihydroxybenzoate  (cytosol)
   Genes: ACEW7X_RS08950 and ACEW7X_RS15860

Genes: WP_068369297.1, WP_068366182.1, WP_068369856.1, ACEW7X_RS04995, WP_083969551.1, ACEW7X_RS16875, ACEW7X_RS13480, ACEW7X_RS08950, ACEW7X_RS15860

Subsystem: Aromatic Compounds Degradation, B Ketoadipate pathway